L-phenylalanine degradation in Aspergillus fijiensis CBS 313.89

Class: Amino-acid degradation. Proteins placed by automatic annotation (unreviewed entries).

Sub-pathway: acetoacetate and fumarate from L-phenylalanine
Step 6 of 6: fumarylacetoacetase (EC 3.7.1.2). Genes: BO72DRAFT_453130 (A0A8G1RDX4), BO72DRAFT_394372 (A0A8G1W6H6)
  4-fumarylacetoacetate + H2O = acetoacetate + fumarate + H(+) [RHEA:10244]

Not placed at a step:
Other members. Genes: BO72DRAFT_439938 (A0A8G1RIG9), BO72DRAFT_526393 (A0A8G1RST9), BO72DRAFT_403875 (A0A8G1RVH2), BO72DRAFT_454405 (A0A8G1S0Q6), BO72DRAFT_448535 (A0A8G1VY42)
